A KEGG organism pathway
Organism: Crocuta crocuta (spotted hyena) (Eukaryotes > Animals > Mammals > Carnivora)
Derived from the reference map by orthology, which does not show that the pathway is active here.
Only part of this genome's gene assignments is listed here.

[Reactions]
- 3'-Phosphoadenylyl sulfate => Adenylyl sulfate. 3'-Phosphoadenylyl sulfate + H2O <=> Adenylyl sulfate + Orthophosphate (R00508, EC 3.1.3.7). Catalysed by 3'(2'), 5'-bisphosphate nucleotidase: BPNT1 (144227816); Golgi-resident PAP phosphatase: BPNT2 (144221344).
- Sulfite => Sulfate. Sulfite + Oxygen + H2O <=> Sulfate + Hydrogen peroxide (R00533, EC 1.8.3.1). Catalysed by sulfite oxidase: SUOX (144226163).
- Hydrogen sulfide => S-Sulfanylglutathione. Hydrogen sulfide + Glutathione + Quinone <=> S-Sulfanylglutathione + Hydroquinone (R11929, EC 1.8.5.8). Catalysed by eukaryotic sulfide quinone oxidoreductase: SQOR (144231866).
- S-Sulfanylglutathione => Sulfite. S-Sulfanylglutathione + Oxygen + H2O <=> Glutathione + Sulfite (R08678, EC 1.13.11.18). Catalysed by sulfur dioxygenase: ETHE1 (144217480).
- Methanethiol => Hydrogen sulfide. Methanethiol + Oxygen + H2O <=> Hydrogen sulfide + Formaldehyde + Hydrogen peroxide (R01851, EC 1.8.3.4). Catalysed by methanethiol oxidase: SELENBP1 (144238687).
- Thiosulfate => Sulfite. Thiosulfate + Cyanide ion <=> Sulfite + Thiocyanate (R01931, EC 2.8.1.1). Catalysed by thiosulfate/3-mercaptopyruvate sulfurtransferase: TST (144229945), MPST (144229947).

The pathway described above: Sulfur metabolism - Crocuta crocuta (spotted hyena)
KEGG pathway ccru00920
Class: Metabolism > Energy metabolism
